Glycerophospholipid metabolism in Pseudomonas taiwanensis

Class: Membrane lipid metabolism. Proteins placed by automatic annotation (unreviewed entries).

Member: glycerol-3-phosphate dehydrogenase [NAD(P)(+)] (EC 1.1.1.94); glycerol-3-phosphate dehydrogenase (NAD(+)) (EC 1.1.1.8). Genes: gpsA (ICN73_24225, A0A7L9GF60)
  sn-glycerol 3-phosphate + NAD(+) = dihydroxyacetone phosphate + NADH + H(+) [RHEA:11092]
  sn-glycerol 3-phosphate + NADP(+) = dihydroxyacetone phosphate + NADPH + H(+) [RHEA:11096]
